Valine, leucine, and isoleucine metabolism in Acidaminococcus timonensis Marseille P2764
Subsystem of EMBL GEMs Acidaminococcus timonensis Marseille P2764, a genome-scale metabolic model of Acidaminococcus timonensis Marseille P2764. It holds 16 reactions and 13 genes.
The model file names no subsystems; reactions are grouped by the subsystem or pathway that their identifiers have in BiGG, VMH, KEGG or MetaCyc, so a group may be only a fragment of its pathway.

1. Acetolactate synthase, EC 2.2.1.6
   H+ + 2 Pyruvate => (S)-2-Acetolactate + CO2  (cytosol)
   Genes: (ilvN [WP_071142039_1] and ilvB [WP_071142044_1]) or (ilvB [WP_071142044_1] and ilvN [WP_071142045_1]) or (ilvB [WP_071142044_1] and BQ5462_RS07055 [WP_071142662_1])

2. Ketol-acid reductoisomerase (2,3-dihydroxy-3-methylbutanoate), EC 1.1.1.86
   (R)-2,3-Dihydroxy-3-methylbutanoate + NADP+ <=> (S)-2-Acetolactate + H+ + NADPH  (cytosol)
   Genes: ilvC [WP_071142043_1]

3. Dihydroxy-acid dehydratase (2,3-dihydroxy-3-methylbutanoate), EC 4.2.1.9
   (R)-2,3-Dihydroxy-3-methylbutanoate => 3-Methyl-2-oxobutanoate + H2O  (cytosol)
   Genes: ilvD [WP_071142486_1] or ilvD [WP_076978281_1]

4. 2-isopropylmalate synthase, EC 2.3.3.13
   3-Methyl-2-oxobutanoate + Acetyl-CoA + H2O => 3-Carboxy-3-hydroxy-4-methylpentanoate + CoA + H+  (cytosol)
   Genes: leuA [WP_071142935_1]

5. 2-isopropylmalate hydratase, EC 4.2.1.33
   2-Isopropylmaleate + H2O <=> 3-Carboxy-3-hydroxy-4-methylpentanoate  (cytosol)
   Genes: BQ5462_RS03610 [WP_071142049_1] and leuC [WP_071142050_1]

6. Valine transaminase, EC 2.6.1.6
   2-Oxoglutarate + L-Valine <=> 3-Methyl-2-oxobutanoate + L-Glutamate  (cytosol)
   Genes: BQ5462_RS05340 [WP_071142369_1]

7. Isoleucine transaminase, EC 2.6.1.42
   2-Oxoglutarate + L-Isoleucine <=> (S)-3-Methyl-2-oxopentanoate + L-Glutamate  (cytosol)
   Genes: BQ5462_RS05340 [WP_071142369_1]

8. Leucine transaminase, EC 2.6.1.67
   2-Oxoglutarate + L-Leucine <=> 4-Methyl-2-oxopentanoate + L-Glutamate  (cytosol)
   Genes: BQ5462_RS05340 [WP_071142369_1]

9. Leucine transaminase (irreversible), EC 2.6.1.67
   4-Methyl-2-oxopentanoate + L-Glutamate => 2-Oxoglutarate + L-Leucine  (cytosol)
   Genes: BQ5462_RS04915 [WP_071142304_1]

10. 3-isopropylmalate dehydrogenase, EC 1.1.1.85
   3-Carboxy-2-hydroxy-4-methylpentanoate + NAD+ => 3-Carboxy-4-methyl-2-oxopentanoate + H+ + NADH  (cytosol)
   Genes: leuB [WP_071142048_1]

11. 2-Oxo-4-methyl-3-carboxypentanoate decarboxylation, EC 1.1.1.85
   3-Carboxy-4-methyl-2-oxopentanoate + H+ => 4-Methyl-2-oxopentanoate + CO2  (cytosol)
   Genes: leuB [WP_071142048_1] (can also be spontaneous)

12. 3-isopropylmalate dehydratase, EC 4.2.1.33
   3-Carboxy-2-hydroxy-4-methylpentanoate <=> 2-Isopropylmaleate + H2O  (cytosol)
   Genes: BQ5462_RS03610 [WP_071142049_1] and leuC [WP_071142050_1]

13. L-threonine deaminase, EC 4.3.1.19
   L-Threonine => 2-Oxobutanoate + Ammonium  (cytosol)
   Genes: BQ5462_RS01610 [WP_071141698_1] or ilvA [WP_071143077_1]

14. 2-aceto-2-hydroxybutanoate synthase, EC 2.2.1.6
   2-Oxobutanoate + H+ + Pyruvate => (S)-2-Aceto-2-hydroxybutanoate + CO2  (cytosol)
   Genes: (ilvN [WP_071142039_1] and ilvB [WP_071142044_1]) or (ilvB [WP_071142044_1] and ilvN [WP_071142045_1]) or (ilvB [WP_071142044_1] and BQ5462_RS07055 [WP_071142662_1])

15. Ketol-acid reductoisomerase (2-Acetolactate), EC 1.1.1.86
   (S)-2-Aceto-2-hydroxybutanoate + H+ + NADPH <=> (R)-2,3-Dihydroxy-3-methylpentanoate + NADP+  (cytosol)
   Genes: ilvC [WP_071142043_1]

16. Dihydroxy-acid dehydratase (2,3-dihydroxy-3-methylpentanoate), EC 4.2.1.9
   (R)-2,3-Dihydroxy-3-methylpentanoate => (S)-3-Methyl-2-oxopentanoate + H2O  (cytosol)
   Genes: ilvD [WP_071142486_1] or ilvD [WP_076978281_1]

Genes: ilvN, ilvB, BQ5462_RS07055, ilvD, BQ5462_RS05340, leuB, BQ5462_RS03610, leuC, leuA, ilvC, BQ5462_RS04915, BQ5462_RS01610, ilvA